MapMan bin: Multi-process regulation > phosphatidylinositol and inositol phosphate system > biosynthesis > inositol phosphate kinase activities > inositol polyphosphate multikinase (IPK2)
Species: Eragrostis curvula
Database: MapMan bin assignment (PLAZA 5.0)
Identifier: 27.5.1.5.2
Parent bin: Multi-process regulation > phosphatidylinositol and inositol phosphate system > biosynthesis > inositol phosphate kinase activities

Genes assigned to this bin (1):
- EJB05_21502
